GMP biosynthesis in Enterococcus rotai

Class: Purine metabolism. Proteins placed by automatic annotation (unreviewed entries).

Sub-pathway: GMP from XMP (L-Gln route)
Step 1 of 1: GMP synthase (glutamine-hydrolyzing) (EC 6.3.5.2). Genes: guaA (ATZ35_03505, A0A0U2LUF7)
  XMP + L-glutamine + ATP + H2O = GMP + L-glutamate + AMP + diphosphate + 2 H(+) [RHEA:11680]
